One subsystem of PlantCoreMetabolism v2.0.0 (sshameer/Vallarino_et_al_2021), a genome-scale metabolic model of Solanum lycopersicum: 5 reactions and 13 genes.

reaction | equation | compartment | EC | gene rule | PMID
RXN-1826:starch phosphorylase | STARCH + Pi -> GLC-1-P | plastid | 2.4.1.1 | - | -
PHOSPHOGLUCMUT-RXN:|Phosphoglucomutase| | GLC-1-P <-> GLC-6-P | plastid | 5.4.2.2 | LOC101267885 or LOC101259144 or LOC101267287 or LOC101267404 | -
PHOSPHOGLUCMUT-RXN:|Phosphoglucomutase| | GLC-1-P <-> GLC-6-P | cytoplasm | 5.4.2.2 | LOC101267885 or LOC101259144 or LOC101267287 or LOC101267404 | -
RXN-1827:NIL | H2O + 2 STARCH -> MALTOSE | plastid | 3.2.1.2 | LOC101251494 or Solyc08g082810_._3 or Solyc08g007130_._3 or LOC101248715 or Solyc07g052695_._1 or Solyc08g077530_._3 or LOC101247340 or bmy3 or BAM1 | -
RXN-2141:NIL | H2O + MALTOSE -> 2 beta-D-Glucose | plastid | 3.2.1.20 | - | -

Subsystem: starchdegradation